Organism: Legionella feeleii. Proteins placed by automatic annotation (unreviewed entries).

Member: 3-hydroxyisobutyrate dehydrogenase (EC 1.1.1.31). Genes: Lfee_0237 (A0A0W0U8N4)
  3-hydroxy-2-methylpropanoate + NAD(+) = 2-methyl-3-oxopropanoate + NADH + H(+) [RHEA:17681]

Pathway: L-valine degradation (amino-acid degradation) in Legionella feeleii.
